pyrimidine deoxyribonucleotides de novo biosynthesis II

Organism: Sphagnum fallax
Source: SfallaxCyc enzyme list, placed on PMN pathways by enzyme name (computationally predicted pathway/genome database)

Identifier: PWY-7187
Pathway class: Pyrimidine Deoxyribonucleotide De Novo Biosynthesis
Part of: superpathway of pyrimidine deoxyribonucleotides de novo biosynthesis (E. coli)
Linked pathways: dCTP -> pyrimidine deoxyribonucleotides de novo biosynthesis I
Evidence in the reference record: experimental

Steps:
1. formate + CTP + H+ => dCTP + CO2 + H2O (EC 1.1.98.6; RXN0-723)
   no enzyme is linked to this step in the database
2. H+ + H2O + dCTP => ammonium + dUTP (EC 3.5.4.13; DCTP-DEAM-RXN)
   no enzyme is linked to this step in the database
3. formate + UTP + H+ => dUTP + CO2 + H2O (EC 1.1.98.6; RXN0-724)
   no enzyme is linked to this step in the database
4. dUTP + H2O => H+ + dUMP + diphosphate (EC 3.6.1.23, 3.6.1.9; DUTP-PYROP-RXN)
   enzyme: dUTP diphosphatase, encoded by Sphfalx12G109700, Sphfalx12G111100
   follows step 2
5. a 5,10-methylenetetrahydrofolate + dUMP => dTMP + a 7,8-dihydrofolate (EC 2.1.1.45; THYMIDYLATESYN-RXN)
   enzyme: thymidylate synthase, encoded by Sphfalx01G078700, Sphfalx02G084400
6. ATP + dTMP => ADP + dTDP (EC 2.7.4.12, 2.7.4.13, 2.7.4.9; DTMPKI-RXN)
   enzyme: dTMP kinase, encoded by Sphfalx14G028400, Sphfalx01G150200, Sphfalx02G058600, Sphfalx03G109400
7. ATP + dTDP => ADP + dTTP (EC 2.7.4.6; DTDPKIN-RXN)
   no enzyme is linked to this step in the database

Genes (8): Sphfalx12G109700, Sphfalx12G111100, Sphfalx01G078700, Sphfalx02G084400, Sphfalx14G028400, Sphfalx01G150200, Sphfalx02G058600, Sphfalx03G109400
